Organism: Arachidicoccus rhizosphaerae. Proteins placed by automatic annotation (unreviewed entries).

Sub-pathway: isopentenyl diphosphate from 1-deoxy-D-xylulose 5-phosphate
Step 1 of 6: 1-deoxy-D-xylulose-5-phosphate reductoisomerase (EC 1.1.1.267). Genes: dxr (SAMN05192529_12648, A0A1H4C1K2)
  2-C-methyl-D-erythritol 4-phosphate + NADP(+) = 1-deoxy-D-xylulose 5-phosphate + NADPH + H(+) [RHEA:13717]
Step 2 of 6: 2-C-methyl-D-erythritol 4-phosphate cytidylyltransferase (EC 2.7.7.60). Genes: ispD (SAMN05192529_11172, A0A1H3ZK55)
  2-C-methyl-D-erythritol 4-phosphate + CTP + H(+) = 4-CDP-2-C-methyl-D-erythritol + diphosphate [RHEA:13429]
Step 3 of 6: 4-(cytidine 5'-diphospho)-2-C-methyl-D-erythritol kinase (EC 2.7.1.148). Genes: ispE (SAMN05192529_11661, A0A1H4AU72)
  4-CDP-2-C-methyl-D-erythritol + ATP = 4-CDP-2-C-methyl-D-erythritol 2-phosphate + ADP + H(+) [RHEA:18437]
Step 4 of 6: 2-C-methyl-D-erythritol 2,4-cyclodiphosphate synthase (EC 4.6.1.12). Genes: ispF (SAMN05192529_11957, A0A1H4BAJ1)
  4-CDP-2-C-methyl-D-erythritol 2-phosphate = 2-C-methyl-D-erythritol 2,4-cyclic diphosphate + CMP [RHEA:23864]
Step 5 of 6: (E)-4-hydroxy-3-methylbut-2-enyl-diphosphate synthase (flavodoxin) (EC 1.17.7.3); (E)-4-hydroxy-3-methylbut-2-enyl-diphosphate synthase (ferredoxin) (EC 1.17.7.1). Genes: ispG (SAMN05192529_10320, A0A1H3WHG7)
  (2E)-4-hydroxy-3-methylbut-2-enyl diphosphate + oxidized [flavodoxin] + H2O + 2 H(+) = 2-C-methyl-D-erythritol 2,4-cyclic diphosphate + reduced [flavodoxin] [RHEA:43604]
  (2E)-4-hydroxy-3-methylbut-2-enyl diphosphate + 2 oxidized [2Fe-2S]-[ferredoxin] + H2O = 2-C-methyl-D-erythritol 2,4-cyclic diphosphate + 2 reduced [2Fe-2S]-[ferredoxin] + H(+) [RHEA:26119]

Pathway: isopentenyl diphosphate biosynthesis via DXP pathway (isoprenoid biosynthesis) in Arachidicoccus rhizosphaerae.
